Carbohydrate-active enzymes of one genome, by CAZy family (locus or protein name [GenBank protein]).
Glycoside Hydrolases (GH) in 11 proteins; GlycosylTransferases (GT) in 21 proteins; Carbohydrate Esterases (CE) in 2 proteins; Carbohydrate-Binding Modules (CBM) in 4 proteins

GH2
  FVP71_02550 (UidA) [QEG67389.1]
GH3
  FVP71_09290 [QEG68554.1]
  FVP71_06600 (NagZ) [QEG68115.1]
GH23
  FVP71_09690 (MltC) [QEG68628.1]
  FVP71_04570 (MltF) [QEG67744.1]
GH24
  FVP71_02045 [QEG67312.1]
GH29
  FVP71_07740 [QEG68300.1]
GH102
  FVP71_07400 (MltA) [QEG68243.1]
GHnc
  FVP71_03430 [QEG67547.1]
GT2
  FVP71_06920 (fragment) [QEG68176.1]
  FVP71_06925 (fragment) [QEG68177.1]
  FVP71_00650 [QEG67066.1]
GT2+GT2
  FVP71_01615 [QEG67241.1]
GT5
  FVP71_05145 (GlgA) [QEG67849.1]
GT8
  FVP71_06930 (fragment) [QEG68178.1]
  FVP71_06935 (fragment) [QEG68179.1]
GT9
  FVP71_09345 (RfaC) [QEG68565.1]
  FVP71_09350 (WaaF) [QEG68566.1]
GT19
  FVP71_02210 (LpxB) [QEG67339.1]
GT25
  FVP71_06905 [QEG68173.1]
  FVP71_06915 (fragment) [QEG68175.1]
  FVP71_06910 [QEG68174.1]
GT28
  FVP71_08165 (MurG) [QEG68377.1]
GT30
  FVP71_09240 [QEG68544.1]
GT35
  FVP71_05150 [QEG67850.1]
GT51
  FVP71_06465 [QEG68090.1]
  FVP71_05500 (MrcB) [QEG67916.1]
GT52
  FVP71_09510 [QEG68595.1]
GTnc
  FVP71_04180 (fragment) [QEG67673.1]
  FVP71_07155 [QEG68215.1]
CE9
  FVP71_04410 (NagA) [QEG67719.1]
CE11
  FVP71_08135 (LpxC) [QEG68371.1]
CBM48+GH13
  FVP71_05130 (GlgB) [QEG67846.1]
  FVP71_05135 (GlgX) [QEG67847.1]
CBM50
  FVP71_08710 [QEG68460.1]
CBM50+CBM50
  FVP71_04100 [QEG67658.1]

Together, these records describe Histophilus somni KLM-ASF-01.